One subsystem of EMBL GEMs Acidimicrobium ferrooxidans DSM 10331, a genome-scale metabolic model of Acidimicrobium ferrooxidans DSM 10331: 4 reactions and 1 gene.
The model file names no subsystems; reactions are grouped by the subsystem or pathway that their identifiers have in BiGG, VMH, KEGG or MetaCyc, so a group may be only a fragment of its pathway.

- 5-Amino-1-(5-Phospho-D-ribosyl)imidazole-4-carboxamide + ATP + Formate → ADP + 5-Formamido-1-(5-phospho-D-ribosyl)imidazole-4-carboxamide + Phosphate in the cytosol. AICART2 (EC 6.3.4.23), no gene assigned.
- ATP + Deoxyadenosine → ADP + DAMP + H+ in the cytosol. Deoxyadenosine kinase (EC 2.7.1.76), no gene assigned.
- ATP + Deoxyguanosine → ADP + DGMP + H+ in the cytosol. Deoxyguanosine kinase (EC 2.7.1.113, 2.7.1.145, 2.7.1.74), no gene assigned.
- ATP + IDP → ADP + ITP in the cytosol. Nucleoside diphosphate kinase  ATPIDP (EC 2.7.4.6), encoded by WP_015798202.1.

Subsystem: Purine metabolism